A KEGG organism pathway
Organism: Drosophila willistoni (Eukaryotes > Animals > Insects > Diptera)
The steps and any description are KEGG's general ones. This genome's genes are matched to them by orthology.

Reactions
* GM1 => GM2. GM1 + H2O <=> GM2 + D-Galactose (R06010, EC 3.2.1.23). Catalysed by beta-galactosidase: 6642659, 6647773.
* GM2 => GM3. GM2 + H2O <=> GM3 + N-Acetyl-D-galactosamine (R06004, EC 3.2.1.52). Catalysed by hexosaminidase: Hexo2 (6638015), Hexo1 (6651917).

Other genes on the map
* 6639612: acetyl-coenzyme A transporter 1 [K03372; EC 2.3.1.-]

The pathway described above: Glycosphingolipid biosynthesis - ganglio series - Drosophila willistoni
KEGG pathway dwi00604
Class: Metabolism > Glycan biosynthesis and metabolism
